Organism: Phytophthora infestans T30-4. Proteins placed by automatic annotation (unreviewed entries).

Member: triose-phosphate isomerase (EC 5.3.1.1). Genes: PITG_03078 (D0MZB6), PITG_13116 (D0NKB9), PITG_16048 (D0NSR2)
  D-glyceraldehyde 3-phosphate = dihydroxyacetone phosphate [RHEA:18585]
Member: phosphoenolpyruvate carboxykinase (ATP) (EC 4.1.1.49). Genes: PITG_10210 (D0NEL2), PITG_11189 (D0NGE1), PITG_14254 (D0NNZ0), PITG_20607 (D0P254)
  oxaloacetate + ATP = phosphoenolpyruvate + ADP + CO2 [RHEA:18617]

Pathway: gluconeogenesis (carbohydrate biosynthesis) in Phytophthora infestans T30-4.
